UMP biosynthesis via salvage pathway in Cryptococcus deneoformans JEC21

Class: Pyrimidine metabolism. Proteins placed by automatic annotation (unreviewed entries).

Sub-pathway: UMP from uridine
Step 1 of 1: uridine/cytidine kinase (EC 2.7.1.48). Genes: CNG02150 (Q5KE08)
  cytidine + ATP = CMP + ADP + H(+) [RHEA:24674]
  uridine + ATP = UMP + ADP + H(+) [RHEA:16825]
